A KEGG organism pathway
Organism: Vitreoscilla stercoraria (Prokaryotes > Bacteria > Betaproteobacteria > Vitreoscilla)
Derived from the reference map by orthology, which does not show that the pathway is active here.

[Reaction sequence 1]
(1) L-Arginine => Agmatine. L-Arginine <=> Agmatine + CO2 (R00566, EC 4.1.1.19). Catalysed by arginine decarboxylase: LVJ81_07950, speA (LVJ81_12555).
(2) Agmatine => Putrescine. Agmatine + H2O <=> Putrescine + Urea (R01157, EC 3.5.3.11). Catalysed by agmatinase: speB (LVJ81_08200).
(3) New starting compound: S-Adenosyl-L-methionine => S-Adenosylmethioninamine. S-Adenosyl-L-methionine + H+ <=> S-Adenosylmethioninamine + CO2 (R00178, EC 4.1.1.50). Catalysed by S-adenosylmethionine decarboxylase: speD (LVJ81_11280).
(4) S-Adenosylmethioninamine + Putrescine => Spermidine. S-Adenosylmethioninamine + Putrescine <=> 5'-Methylthioadenosine + Spermidine (R01920, EC 2.5.1.16). Catalysed by spermidine synthase: LVJ81_10595, LVJ81_11305.

[Reaction sequence 2]
(1) L-Glutamate => L-Glutamyl 5-phosphate. ATP + L-Glutamate <=> ADP + L-Glutamyl 5-phosphate (R00239, EC 2.7.2.11). Catalysed by glutamate 5-kinase: proB (LVJ81_11805).
(2) L-Glutamyl 5-phosphate => L-Glutamate 5-semialdehyde. L-Glutamate 5-semialdehyde + Orthophosphate + NADP+ <=> L-Glutamyl 5-phosphate + NADPH + H+ (R03313, EC 1.2.1.41). Catalysed by glutamate-5-semialdehyde dehydrogenase: LVJ81_10345.
(3) L-Glutamate 5-semialdehyde <=> (S)-1-Pyrroline-5-carboxylate. L-Glutamate 5-semialdehyde <=> (S)-1-Pyrroline-5-carboxylate + H2O (R03314). Non-enzymatic.
(4) (S)-1-Pyrroline-5-carboxylate <=> L-Proline. L-Proline + NADP+ <=> (S)-1-Pyrroline-5-carboxylate + NADPH + H+ (R01251, EC 1.5.1.2). Catalysed by pyrroline-5-carboxylate reductase: proC (LVJ81_12600).

[Reaction sequence 3]
(1) L-Proline => (S)-1-Pyrroline-5-carboxylate. L-Proline + Quinone <=> (S)-1-Pyrroline-5-carboxylate + Hydroquinone (R01253, EC 1.5.5.2). Catalysed by RHH-type transcriptional regulator, proline utilization regulon repressor / proline dehydrogenase / delta 1-pyrroline-5-carboxylate dehydrogenase: putA (LVJ81_08040).
(2) (S)-1-Pyrroline-5-carboxylate <=> L-Glutamate 5-semialdehyde. L-Glutamate 5-semialdehyde <=> (S)-1-Pyrroline-5-carboxylate + H2O (R03314). Non-enzymatic.
(3) L-Glutamate 5-semialdehyde => L-Glutamate. L-Glutamate 5-semialdehyde + NADP+ + H2O <=> L-Glutamate + NADPH + H+ (R13148, EC 1.2.1.88). Catalysed by RHH-type transcriptional regulator, proline utilization regulon repressor / proline dehydrogenase / delta 1-pyrroline-5-carboxylate dehydrogenase: putA.

[Reaction sequence 4 (genes listed for only part of it)]
(1) Putrescine => gamma-L-Glutamylputrescine. Reaction R07414. No gene is listed for this step.
(2) gamma-L-Glutamylputrescine => gamma-Glutamyl-gamma-aminobutyraldehyde. gamma-L-Glutamylputrescine + H2O + Oxygen <=> gamma-Glutamyl-gamma-aminobutyraldehyde + Ammonia + Hydrogen peroxide (R07415, EC 1.4.3.-). Catalysed by gamma-glutamylputrescine oxidase: LVJ81_08315.
(3) gamma-Glutamyl-gamma-aminobutyraldehyde => 4-(L-gamma-Glutamylamino)butanoate. gamma-Glutamyl-gamma-aminobutyraldehyde + NAD+ + H2O <=> 4-(L-gamma-Glutamylamino)butanoate + NADH + H+ (R07417, EC 1.2.1.99). Catalysed by 4-(gamma-glutamylamino)butanal dehydrogenase: LVJ81_04490. Alternatively: gamma-Glutamyl-gamma-aminobutyraldehyde + NADP+ + H2O <=> 4-(L-gamma-Glutamylamino)butanoate + NADPH + H+ (R07418, EC 1.2.1.99). Catalysed by 4-(gamma-glutamylamino)butanal dehydrogenase: LVJ81_04490.
(4) 4-(L-gamma-Glutamylamino)butanoate => 4-Aminobutanoate. Reaction R07419. No gene is listed for this step.

[Further reactions]
  N4-Acetylaminobutanal => 4-Acetamidobutanoate. N4-Acetylaminobutanal + NAD+ + H2O <=> 4-Acetamidobutanoate + NADH + H+ (R05050, EC 1.2.1.3). Catalysed by aldehyde dehydrogenase (NAD+): LVJ81_10540.
  (S)-1-Pyrroline-5-carboxylate <=> L-Proline. L-Proline + NAD+ <=> (S)-1-Pyrroline-5-carboxylate + NADH + H+ (R01248, EC 1.5.1.2). Catalysed by pyrroline-5-carboxylate reductase: proC.
  N-Carbamoylputrescine => Putrescine. N-Carbamoylputrescine + H2O <=> Putrescine + CO2 + Ammonia (R01152, EC 3.5.1.53). Catalysed by N-carbamoylputrescine amidase: aguB (LVJ81_03655).
  4-Aminobutyraldehyde => 4-Aminobutanoate. 4-Aminobutyraldehyde + NADP+ + H2O <=> 4-Aminobutanoate + NADPH + H+ (R01986, EC 1.2.1.3). Catalysed by aldehyde dehydrogenase (NAD+): LVJ81_10540.
  4-Aminobutyraldehyde => 4-Aminobutanoate. 4-Aminobutyraldehyde + NAD+ + H2O <=> 4-Aminobutanoate + NADH + H+ (R02549, EC 1.2.1.3). Catalysed by aldehyde dehydrogenase (NAD+): LVJ81_10540.
  Putrescine => 4-Aminobutyraldehyde. Putrescine + Pyruvate <=> 4-Aminobutyraldehyde + L-Alanine (R08714, EC 2.6.1.113). Catalysed by putrescine---pyruvate transaminase: LVJ81_04355.
  N-Methylhydantoin <=> N-Carbamoylsarcosine. ATP + N-Methylhydantoin + 2 H2O <=> ADP + Orthophosphate + N-Carbamoylsarcosine (R03187, EC 3.5.2.14). Catalysed by N-methylhydantoinase A: LVJ81_06745; N-methylhydantoinase B: LVJ81_06750.
  L-Glutamate 5-semialdehyde => L-Glutamate. L-Glutamate 5-semialdehyde + NAD+ + H2O <=> L-Glutamate + NADH + H+ (R00245, EC 1.2.1.88). Catalysed by RHH-type transcriptional regulator, proline utilization regulon repressor / proline dehydrogenase / delta 1-pyrroline-5-carboxylate dehydrogenase: putA.
  (S)-1-Pyrroline-5-carboxylate => L-Glutamate. (S)-1-Pyrroline-5-carboxylate + NAD+ + 2 H2O <=> L-Glutamate + NADH + H+ (R00707, EC 1.2.1.88). Catalysed by RHH-type transcriptional regulator, proline utilization regulon repressor / proline dehydrogenase / delta 1-pyrroline-5-carboxylate dehydrogenase: putA.
  L-1-Pyrroline-3-hydroxy-5-carboxylate => Hydroxyproline. Hydroxyproline + NAD+ <=> L-1-Pyrroline-3-hydroxy-5-carboxylate + NADH + H+ (R03291, EC 1.5.1.2). Catalysed by pyrroline-5-carboxylate reductase: proC.
  L-1-Pyrroline-3-hydroxy-5-carboxylate => Hydroxyproline. Hydroxyproline + NADP+ <=> L-1-Pyrroline-3-hydroxy-5-carboxylate + NADPH + H+ (R03293, EC 1.5.1.2). Catalysed by pyrroline-5-carboxylate reductase: proC.
  L-4-Hydroxyglutamate semialdehyde => L-erythro-4-Hydroxyglutamate. L-erythro-4-Hydroxyglutamate + NADH + H+ <=> L-4-Hydroxyglutamate semialdehyde + NAD+ + H2O (R05051, EC 1.2.1.88). Catalysed by RHH-type transcriptional regulator, proline utilization regulon repressor / proline dehydrogenase / delta 1-pyrroline-5-carboxylate dehydrogenase: putA.
  L-1-Pyrroline-3-hydroxy-5-carboxylate => L-erythro-4-Hydroxyglutamate. L-1-Pyrroline-3-hydroxy-5-carboxylate + NAD+ + 2 H2O <=> L-erythro-4-Hydroxyglutamate + NADH + H+ (R04444, EC 1.2.1.88). Catalysed by RHH-type transcriptional regulator, proline utilization regulon repressor / proline dehydrogenase / delta 1-pyrroline-5-carboxylate dehydrogenase: putA.
  L-1-Pyrroline-3-hydroxy-5-carboxylate => L-erythro-4-Hydroxyglutamate. L-1-Pyrroline-3-hydroxy-5-carboxylate + NADP+ + 2 H2O <=> L-erythro-4-Hydroxyglutamate + NADPH + H+ (R04445, EC 1.2.1.88). Catalysed by RHH-type transcriptional regulator, proline utilization regulon repressor / proline dehydrogenase / delta 1-pyrroline-5-carboxylate dehydrogenase: putA.
  Peptide => L-Proline. Peptide + H2O <=> L-Proline + Peptide (R00135, EC 3.4.11.5). Catalysed by proline iminopeptidase: pip (LVJ81_00785).

Name of this pathway: Arginine and proline metabolism - Vitreoscilla stercoraria
KEGG pathway vst00330
Class: Metabolism > Amino acid metabolism

[Modules complete in this genome]
  Polyamine biosynthesis, arginine => agmatine => putrescine => spermidine (M00133)
  Proline biosynthesis, glutamate => proline (M00015)
  Proline degradation, proline => glutamate (M00970)
